One subsystem of 16bestgem Chordaria linearis, a genome-scale metabolic model of Chordaria linearis: 4 reactions and 27 genes.

1. nucleoside diphosphate kinase
   ATP + GDP → ADP + GTP  (cytosol)
   Genes: (C_linearis_contig24_6139_1) or (C_linearis_contig16_3693_1) or (C_linearis_contig4_9928_1) or (C_linearis_contig69_14296_1) or (C_linearis_contig10_466_1) or (C_linearis_contig48_11241_1) or (C_linearis_contig7_14344_1) or (C_linearis_contig37_9355_1) or (C_linearis_contig86_16233_1) or (C_linearis_contig69_14227_1) or (C_linearis_contig4_9945_1) or (C_linearis_contig10_623_1) or (C_linearis_contig11_1340_1) or (C_linearis_contig57_12672_1) or (C_linearis_contig11_1338_1) or (C_linearis_contig6_13161_1) or (C_linearis_contig48_11241_1 and C_linearis_contig4_9945_1) or (C_linearis_contig7_14344_1 and C_linearis_contig37_9355_1) or (C_linearis_contig57_12672_1 and C_linearis_contig6_13161_1 and C_linearis_contig86_16233_1) or (C_linearis_contig8_15579_1) or (C_linearis_contig7_14565_1) or (C_linearis_contig57_12672_1 and C_linearis_contig86_16233_1) or (C_linearis_contig10_466_1 and C_linearis_contig69_14227_1)

2. IMP:NAD+ oxidoreductase
   NAD+ + IMP + H2O ⇌ XMP + NADH + H+  (cytosol)
   Genes: (C_linearis_contig20_5081_1) or (C_linearis_contig144_3012_1) or (C_linearis_contig20_5081_1 and C_linearis_contig144_3012_1) or (C_linearis_contig56_12612_1) or (C_linearis_contig61_13456_1)

3. Xanthosine-5'-phosphate:L-glutamine amido-ligase (AMP-forming)
   XMP + H2O + L-glutamine + ATP → 2 H+ + L-glutamate + GMP + diphosphate + AMP  (cytosol)
   Genes: (C_linearis_contig2_4683_1) or (C_linearis_contig12_1806_1)

4. ATP:(d)GMP phosphotransferase
   ATP + GMP ⇌ ADP + GDP  (cytosol)
   Genes: (C_linearis_contig42_10536_1 and C_linearis_contig74_15044_1) or (C_linearis_contig42_10536_1) or (C_linearis_contig74_15044_1) or (C_linearis_contig23_5920_1)

Subsystem: guanosine ribonucleotides de novo biosynthesis